Organism: Vulpes vulpes. Proteins placed by automatic annotation (unreviewed entries).

Sub-pathway: isopentenyl diphosphate from (R)-mevalonate
Step 1 of 3: mevalonate kinase (EC 2.7.1.36). Genes: MVK (A0A3Q7R8M2)
  (R)-mevalonate + ATP = (R)-5-phosphomevalonate + ADP + H(+) [RHEA:17065]
Step 2 of 3: phosphomevalonate kinase (EC 2.7.4.2). Genes: PMVK (A0A3Q7SCW7)
  (R)-5-phosphomevalonate + ATP = (R)-5-diphosphomevalonate + ADP [RHEA:16341]

Not placed at a step:
Other members. Genes: PMVK (A0A3Q7S324)

Pathway: isopentenyl diphosphate biosynthesis via mevalonate pathway (isoprenoid biosynthesis) in Vulpes vulpes.
